Carbohydrate-active enzymes of one genome, by CAZy family (locus or protein name [GenBank protein]).
Glycoside Hydrolases (GH) in 20 proteins; GlycosylTransferases (GT) in 22 proteins; Carbohydrate Esterases (CE) in 3 proteins; Auxiliary Activitys (AA) in 1 proteins; Carbohydrate-Binding Modules (CBM) in 6 proteins

GH3
  V4Q89_08160 [XBY90239.1]
  V4Q89_03375 [XBY92239.1]
GH5
  V4Q89_13200 [XBY91181.1]
GH13
  V4Q89_07270 [XBY92967.1]
  V4Q89_02740 [XBY92123.1]
  V4Q89_07260 [XBY92965.1]
GH15
  V4Q89_10495 (LegY) [XBY90686.1]
GH18
  V4Q89_07775 [XBY90166.1]
  V4Q89_11990 [XBY90955.1]
GH23
  V4Q89_05595 [XBY92656.1]
GH23+CBM50+CBM50
  V4Q89_07805 [XBY90171.1]
GH23+CBM50+CBM50+CBM50
  V4Q89_08490 [XBY90302.1]
GH37
  V4Q89_11010 [XBY90781.1]
GH73
  V4Q89_08360 [XBY90279.1]
GH102
  V4Q89_02830 [XBY92139.1]
  V4Q89_04835 [XBY92509.1]
GH103
  V4Q89_01140 [XBY91822.1]
  V4Q89_11055 (MltB) [XBY93146.1]
GHnc
  V4Q89_09035 [XBY90408.1]
  V4Q89_09545 [XBY90507.1]
GT2
  V4Q89_03700 [XBY92301.1]
  V4Q89_06340 [XBY92794.1]
  V4Q89_06335 [XBY92793.1]
  V4Q89_09015 [XBY90404.1]
  V4Q89_14015 [XBY91326.1]
GT4
  V4Q89_00990 [XBY91794.1]
  V4Q89_07465 [XBY93002.1]
  V4Q89_01260 [XBY91845.1]
  V4Q89_00980 [XBY91792.1]
GT9
  V4Q89_15305 [XBY91567.1]
GT19
  V4Q89_01010 (LpxB) [XBY93067.1]
  V4Q89_08835 (LpxB) [XBY90369.1]
GT28
  V4Q89_06195 [XBY92767.1]
GT30
  V4Q89_04045 (WaaA) [XBY92361.1]
GT32
  V4Q89_04905 (SetA) [XBY93101.1]
GT51
  V4Q89_03175 [XBY92199.1]
  V4Q89_07300 (PbpC) [XBY92972.1]
GT88
  V4Q89_09435 (Lgt3) [XBY90485.1]
  V4Q89_08820 [XBY90366.1]
GT119
  V4Q89_14900 (FtsW) [XBY91489.1]
  V4Q89_08850 (RodA) [XBY90372.1]
GT121
  V4Q89_03695 [XBY92300.1]
CE4
  V4Q89_07440 [XBY92997.1]
CE11
  V4Q89_14865 (LpxC) [XBY91482.1]
CEnc
  V4Q89_04030 [XBY92358.1]
AA10+CBM73
  V4Q89_01805 [XBY91949.1]
CBM50
  V4Q89_14800 [XBY91469.1]
  V4Q89_15325 [XBY91571.1]
  V4Q89_08435 [XBY90292.1]

This is Legionella pneumophila LEG325.